# RNA processing > mRNA silencing > transacting siRNA pathway > endoribonuclease (DCL4)

Organism: Oryza brachyantha
Source: MapMan bin assignment (PLAZA 5.0)

Genes assigned to this bin (1):
- LOC102706282 (endoribonuclease Dicer homolog 4)

Identifier: 16.9.1.3
Parent bin: RNA processing > mRNA silencing > transacting siRNA pathway
